# Secondary metabolism > terpenoids > mevalonate pathway > acetyl-CoA C-acyltransferase

Organism: Oryza sativa ssp. japonica
Source: MapMan bin assignment (PLAZA 5.0)

Genes assigned to this bin (2):
- LOC4326136 (acetyl-CoA acetyltransferase 2)
- LOC4346520 (acetyl-CoA acetyltransferase 2)

Identifier: 9.1.1.1
Parent bin: Secondary metabolism > terpenoids > mevalonate pathway
